A KEGG organism pathway
Organism: Streptomyces glycanivorans (Prokaryotes > Bacteria > Actinomycetota > Streptomyces)
The steps and any description are KEGG's general ones. This genome's genes are matched to them by orthology.
Only part of this genome's gene assignments is listed here.

Reactions:
- Phenylacetic acid => Phenylacetyl-CoA. ATP + Phenylacetic acid + CoA <=> AMP + Diphosphate + Phenylacetyl-CoA (R02539, EC 6.2.1.30). Catalysed by phenylacetate-CoA ligase: paaF (P8A20_35055).
- Phenylacetyl-CoA => 2-(1,2-Epoxy-1,2-dihydrophenyl)acetyl-CoA. Phenylacetyl-CoA + Oxygen + NADPH + H+ <=> 2-(1,2-Epoxy-1,2-dihydrophenyl)acetyl-CoA + H2O + NADP+ (R09838, EC 1.14.13.149). Catalysed by ring-1,2-phenylacetyl-CoA epoxidase subunit PaaA: paaA (P8A20_18360); ring-1,2-phenylacetyl-CoA epoxidase subunit PaaB: paaB (P8A20_18355); ring-1,2-phenylacetyl-CoA epoxidase subunit PaaC: paaC (P8A20_18350); ring-1,2-phenylacetyl-CoA epoxidase subunit PaaD: paaJ (P8A20_18345).
- 5-Carboxy-2-pentenoyl-CoA => (3S)-3-Hydroxyadipyl-CoA. 5-Carboxy-2-pentenoyl-CoA + H2O <=> (3S)-3-Hydroxyadipyl-CoA (R06942, EC 4.2.1.17). Catalysed by enoyl-CoA hydratase: P8A20_10875.
- Phenylpyruvate <=> L-Phenylalanine. L-Phenylalanine + 2-Oxoglutarate <=> Phenylpyruvate + L-Glutamate (R00694, EC 2.6.1.1, 2.6.1.9). Catalysed by aspartate aminotransferase: P8A20_14615, P8A20_28300; histidinol-phosphate aminotransferase: hisC (P8A20_17865), P8A20_27455, cobC (P8A20_28540).

Name of this pathway: Phenylalanine metabolism - Streptomyces glycanivorans
KEGG pathway sgly00360
Class: Metabolism > Amino acid metabolism
